glyoxylate assimilation in Chlorella ohadii
Subsystem of Chlorella Ohadii GEM (fayazsoleymani/c_ohadii_GEM), a genome-scale metabolic model of Chlorella ohadii. It holds 4 reactions and 7 genes.
The model file names no subsystems; reactions are grouped by the subsystem or pathway that their identifiers have in BiGG, VMH, KEGG or MetaCyc, so a group may be only a fragment of its pathway.

1. acetyl-CoA carboxylase;biotin carboxylase;acetyl/propionyl-coa carboxylase alpha chain;acetyl-CoA carboxyltransferase;acetyl CoA carboxytransferase;acetyl-CoA carboxytransferase (RXN0-5055), EC 2.1.3.15
   carboxybiotin-L-lysine-in-BCCP-dimers + acetyl-CoA -> biotin-L-lysine-in-BCCP-dimers + malonyl-CoA  (chloroplast)
   Genes: KAI7838526.1

2. malonic semialdehyde reductase;malonate semialdehyde reductase;3-hydroxypropionate:NADP+ oxidoreductase (RXN-8974), EC 1.1.1.298
   H+ [chloroplast] + NADPH [chloroplast] + 3-oxopropanoate [chloroplast] + 3.77234e-05 prot_KAI7846072.1 [0] -> NADP+ [chloroplast] + 3-hydroxypropanoate [chloroplast]
   Genes: KAI7841898.1

3. beta-carbonic anhydrase;carbonate dehydratase (RXN0-5224_r), EC 4.2.1.1
   CO2 + H2O -> H+ + hydrogencarbonate  (cytoplasm)
   Genes: KAI7838875.1 or KAI7839446.1 or KAI7846013.1 or KAI7846014.1

4. biotin carboxylase (BIOTIN-CARBOXYL-RXN), EC 6.3.4.14
   ATP + hydrogencarbonate + biotin-L-lysine-in-BCCP-dimers -> phosphate + H+ + ADP + carboxybiotin-L-lysine-in-BCCP-dimers  (cytoplasm)
   Genes: KAI7841628.1

Genes: KAI7838526.1, KAI7841628.1, KAI7841898.1, KAI7838875.1, KAI7839446.1, KAI7846013.1, KAI7846014.1